Id2
Organism: Mus musculus (translated from human by orthology)
Evidence: text mining, prediction, high-throughput screens or automatic expansion of pathway diagrams; not curated as such by hand
Identifier: P41136
Protein name: DNA-binding protein inhibitor ID-2

Text-mined or predicted regulation:
1. Ccna2 (Cyclin-A2) acts on Id2 [Sparser; PMID 15246250]
2. Cdk1 (Cyclin-dependent kinase 1) acts on Id2 [NetworKIN; PMID 17570479]
3. Dyrk1a (Dual specificity tyrosine-phosphorylation-regulated kinase 1A) acts on Id2 [REACH, RLIMS-P, Sparser; PMID 26735018]
4. Gsk3b (Glycogen synthase kinase-3 beta) acts on Id2 [NetworKIN; PMID 17570479]
5. Mapk14 (Mitogen-activated protein kinase 14) acts on Id2 [NetworKIN; PMID 17570479]
6. Id2 (DNA-binding protein inhibitor ID-2) induces transcription of Id2 [ExTRI; PMID 11572874, 11706002, 12824180, 15809228, 16252281, 16776654, 17310985, 17630394, 18437010, 19010462, 20388805, 20453161, 20861012, 22842221, 23536629, 24573694]
7. Id1 (DNA-binding protein inhibitor ID-1) induces transcription of Id2 [ExTRI, GEREDB; PMID 19896442, 9779825]
8. Tcf4 represses transcription of Id2 [FANTOM4, GEREDB, DoRothEA confidence D; PMID 20603605, 11572874]
9. Cebpb (CCAAT/enhancer-binding protein beta) induces transcription of Id2 [ExTRI; PMID 15809228]
10. Ddit3 (DDIT3 upstream open reading frame protein) induces transcription of Id2 [ExTRI; PMID 18483244]
11. Ddit3 (DNA damage-inducible transcript 3 protein) induces transcription of Id2 [ExTRI; PMID 18483244]
12. Egr2 (E3 SUMO-protein ligase EGR2) induces transcription of Id2 [ExTRI; PMID 22842221]
13. Ewsr1 induces transcription of Id2 [ExTRI; PMID 12527902]
14. Gfi1 induces transcription of Id2 [ExTRI; PMID 20453161]
15. Hnf4a (Hepatocyte nuclear factor 4-alpha) induces transcription of Id2 [ExTRI, PAZAR, DoRothEA confidence D; PMID 17310985]
16. Id3 (DNA-binding protein inhibitor ID-3) induces transcription of Id2 [ExTRI; PMID 10391928]
17. Jun (Transcription factor Jun) induces transcription of Id2 [ExTRI; PMID 17630394]
18. Max (Protein max) induces transcription of Id2 [ExTRI, ReMap, DoRothEA confidence D; PMID 12824180]
19. Mxd1 induces transcription of Id2 [ExTRI; PMID 12824180]
20. Mxd4 induces transcription of Id2 [ExTRI; PMID 12824180]
21. Myog (Myogenin) induces transcription of Id2 [ExTRI; PMID 10835421]
22. Nhlh1 (Helix-loop-helix protein 1) induces transcription of Id2 [ExTRI; PMID 7589553]
23. Nkx2-5 (Homeobox protein Nkx-2.5) induces transcription of Id2 [ExTRI, GEREDB; PMID 17559079]
24. Ovol1 (Putative transcription factor Ovo-like 1) induces transcription of Id2 [ExTRI; PMID 15716349]
25. Pax7 (Paired box protein Pax-7) induces transcription of Id2 [GEREDB; PMID 19458195]
26. Stat5a (Signal transducer and activator of transcription 5A) represses transcription of Id2 [ExTRI, GEREDB; PMID 19010462]
27. Tcf12 (Transcription factor 12) induces transcription of Id2 [ExTRI; PMID 7589553]
28. Tcf3 induces transcription of Id2 [ExTRI; PMID 23536629]
29. Usf1 (Upstream stimulatory factor 1) induces transcription of Id2 [ExTRI, ReMap, DoRothEA confidence D; PMID 19423764]
30. Transcription factors without a cited paper, each regulates transcription of Id2: Arid3a, Etv4, Hhex, Kdm5b, Lef1, Mbd3, Mnt, Mxi1, Nr2f6, Pax6, Rara, Rfx5, Sox13, Tcf7l2, Tfap4, Tgif2, Zhx2, Znf318, Znf639 [ReMap, DoRothEA confidence D]; Atf1, Creb1 [RegNetwork, TRED, DoRothEA confidence D]; Bhlhe40, Cebpd [ARACNe-GTEx, ReMap, DoRothEA confidence C]; Cebpa, Ctcf, Esr1, Ets1, Fos, Foxp1, Gata3, Mitf, Runx1, Sox2, Stat1, Tal1, Tfap2c [PAZAR, DoRothEA confidence D]; E2f1 [JASPAR, PAZAR, DoRothEA confidence C]; Ep300, Rad21, Sin3a, Tbp [ENCODE-proximal]; Foxa1 [ENCODE-proximal, PAZAR, DoRothEA confidence D]; Sp1 [ENCODE-proximal, ReMap, DoRothEA confidence D]; Znf263 [HOCOMOCO, JASPAR, PAZAR, DoRothEA confidence C]
31. Phosphorylation at Ser5 by Ccna2 [Sparser; PMID 15246250]; Cdk1 [KEA; PMID 17570479]; Gsk3b [KEA; PMID 17570479]; Mapk14 [KEA; PMID 17570479]